Organism: Trematosphaeria pertusa. Proteins placed by automatic annotation (unreviewed entries).

Sub-pathway: AMP from IMP
Step 1 of 2: adenylosuccinate synthase (EC 6.3.4.4). Genes: BU26DRAFT_259013 (A0A6A6IQA2)
  IMP + L-aspartate + GTP = N(6)-(1,2-dicarboxyethyl)-AMP + GDP + phosphate + 2 H(+) [RHEA:15753]

Pathway: AMP biosynthesis via de novo pathway (purine metabolism) in Trematosphaeria pertusa.
